MapMan bin: Protein biosynthesis > ribosome biogenesis > small ribosomal subunit (SSU) > SSU processome > pre-40S ribosomal subunit nuclear assembly > assembly factor (UTP14)
Species: Spirodela polyrhiza
Database: MapMan bin assignment (MapMan store resource 545)
Identifier: 17.1.3.2.1.11
Parent bin: Protein biosynthesis > ribosome biogenesis > small ribosomal subunit (SSU) > SSU processome > pre-40S ribosomal subunit nuclear assembly

Genes assigned to this bin (1):
- spipo22g0013800
